GMP biosynthesis in Qipengyuania vulgaris

Class: Purine metabolism. Proteins placed by automatic annotation (unreviewed entries).

Sub-pathway: GMP from XMP (L-Gln route)
Step 1 of 1: GMP synthase (glutamine-hydrolyzing) (EC 6.3.5.2). Genes: guaA (GRI69_12195, A0A844XUE9)
  XMP + L-glutamine + ATP + H2O = GMP + L-glutamate + AMP + diphosphate + 2 H(+) [RHEA:11680]
